A KEGG organism pathway
Organism: Pseudomonas inefficax (Prokaryotes > Bacteria > other Gammaproteobacteria > Pseudomonas)
Derived from the reference map by orthology, which does not show that the pathway is active here.
Only part of this genome's gene assignments is listed here.

[Reactions]
- Nitrite => Ammonia. Ammonia + 3 NAD+ + 2 H2O <=> Nitrite + 3 NADH + 3 H+ (R00787, EC 1.7.1.15). Catalysed by nitrite reductase (NADH) large subunit: nirB (RIN61_18080); nitrite reductase (NADH) small subunit: nirD (RIN61_18085).
- Carbamoyl phosphate => Carbamate. ATP + Carbamate <=> ADP + Carbamoyl phosphate (R01395, EC 2.7.2.2). Catalysed by carbamate kinase: arcC (RIN61_16740).
- L-Glutamate <=> Ammonia. L-Glutamate + NADP+ + H2O <=> 2-Oxoglutarate + Ammonia + NADPH + H+ (R00248, EC 1.4.1.13, 1.4.1.4). Catalysed by glutamate dehydrogenase (NADP+): gdhA (RIN61_15305); glutamate synthase (NADPH) large chain: gltB (RIN61_10185).
- L-Glutamine => L-Glutamate. 2 L-Glutamate + NADP+ <=> L-Glutamine + 2-Oxoglutarate + NADPH + H+ (R00114, EC 1.4.1.13). Catalysed by glutamate synthase (NADPH) large chain: gltB.

Name of this pathway: Nitrogen metabolism - Pseudomonas inefficax
KEGG pathway pix00910
Class: Metabolism > Energy metabolism
